MapMan bin: DNA damage response > base excision repair (BER) > uracil repair DNA glycosylase (UNG)
Species: Amborella trichopoda
Database: MapMan bin assignment (PLAZA 5.0)
Identifier: 14.5.9
Parent bin: DNA damage response > base excision repair (BER)

Genes assigned to this bin (1):
- ATR0618G342
